FAD biosynthesis in Empedobacter brevis NBRC 14943 = ATCC 43319

Class: Cofactor biosynthesis. Proteins placed by automatic annotation (unreviewed entries).

Sub-pathway: FAD from FMN
Step 1 of 1: FAD synthase (EC 2.7.7.2); riboflavin kinase (EC 2.7.1.26). Genes: ribF (EB1_30030, A0A511NKB0)
  FMN + ATP + H(+) = FAD + diphosphate [RHEA:17237]
  riboflavin + ATP = FMN + ADP + H(+) [RHEA:14357]
